Glutamine biosynthesis in Trichothermofontia sichuanensis B231

Genome GCF_026240635.1 (Cyanobacteriota); 6 of 6 orthologous groups present.

- GdhA, Glutamate dehydrogenase (COG0334; EC 1.4.1.2;EC 1.4.1.4): OOK60_RS06970 (WP_265903628.1, 430 aa)
  L-glutamate + NAD(+) + H2O = 2-oxoglutarate + NH4(+) + NADH + H(+); L-glutamate + NADP(+) + H2O = 2-oxoglutarate + NH4(+) + NADPH + H(+)
- GlnA, Glutamine synthetase (COG0174; EC 6.3.1.2): OOK60_RS11645 (WP_265900673.1, 473 aa)
  L-glutamate + NH4(+) + ATP = L-glutamine + ADP + phosphate + H(+)
- GltB1, Glutamate synthase domain 1 (COG0067; EC 1.4.1.13): OOK60_RS10605 (WP_265900484.1, 1528 aa), OOK60_RS13930 (WP_265901105.1, 1558 aa)
  2 L-glutamate + NADP(+) = L-glutamine + 2-oxoglutarate + NADPH + H(+)
- GltB2, Glutamate synthase domain 2 (COG0069; EC 1.4.1.13): OOK60_RS10605 (WP_265900484.1, 1528 aa), OOK60_RS13930 (WP_265901105.1, 1558 aa)
  2 L-glutamate + NADP(+) = L-glutamine + 2-oxoglutarate + NADPH + H(+)
- GltB3, Glutamate synthase domain 3 (COG0070; EC 1.4.1.13): OOK60_RS10605 (WP_265900484.1, 1528 aa), OOK60_RS13930 (WP_265901105.1, 1558 aa)
  2 L-glutamate + NADP(+) = L-glutamine + 2-oxoglutarate + NADPH + H(+)
- GltD, NADPH-dependent glutamate synthase small chain (COG0493; EC 1.4.1.13): OOK60_RS10600 (WP_265900483.1, 494 aa)
  2 L-glutamate + NADP(+) = L-glutamine + 2-oxoglutarate + NADPH + H(+)
